A KEGG organism pathway
Organism: Anaerocolumna chitinilytica (Prokaryotes > Bacteria > Clostridia > Anaerocolumna)
The steps and any description are KEGG's general ones. This genome's genes are matched to them by orthology.

## Reactions
- Chloroacetaldehyde => Chloroacetic acid. Chloroacetaldehyde + NAD+ + H2O <=> Chloroacetic acid + NADH + H+ (R05286, EC 1.2.1.3). Catalysed by aldehyde dehydrogenase (NAD+): bsdcttw_22940.
- Chloroacetic acid => Glycolate. Chloroacetic acid + H2O <=> Glycolate + Hydrochloric acid (R05287, EC 3.8.1.2). Catalysed by 2-haloacid dehalogenase: bsdcttw_25800.
- trans-3-Chloro-2-propene-1-ol => trans-3-Chloroallyl aldehyde. trans-3-Chloro-2-propene-1-ol + NAD+ <=> trans-3-Chloroallyl aldehyde + NADH + H+ (R05233, EC 1.1.1.1). Catalysed by alcohol dehydrogenase: bsdcttw_01280; S-(hydroxymethyl)glutathione dehydrogenase / alcohol dehydrogenase: adhB (bsdcttw_26420); acetaldehyde dehydrogenase / alcohol dehydrogenase: bsdcttw_49440.
- trans-3-Chloroallyl aldehyde => trans-3-Chloroacrylic acid. trans-3-Chloroallyl aldehyde + H2O <=> trans-3-Chloroacrylic acid + 2 H+ (R05237, EC 1.2.1.3). Catalysed by aldehyde dehydrogenase (NAD+): bsdcttw_22940.
- cis-3-Chloro-2-propene-1-ol => cis-3-Chloroallyl aldehyde. cis-3-Chloro-2-propene-1-ol + NAD+ <=> cis-3-Chloroallyl aldehyde + NADH + H+ (R05234, EC 1.1.1.1). Catalysed by alcohol dehydrogenase: bsdcttw_01280; S-(hydroxymethyl)glutathione dehydrogenase / alcohol dehydrogenase: adhB; acetaldehyde dehydrogenase / alcohol dehydrogenase: bsdcttw_49440.
- cis-3-Chloroallyl aldehyde => cis-3-Chloroacrylic acid. cis-3-Chloroallyl aldehyde + H2O <=> cis-3-Chloroacrylic acid + 2 H+ (R05238, EC 1.2.1.3). Catalysed by aldehyde dehydrogenase (NAD+): bsdcttw_22940.
- Acetylene => Ethylene. Acetylene + Reduced ferredoxin + 2 H+ + ATP + H2O <=> Ethylene + Oxidized ferredoxin + ADP + Orthophosphate (R05496, EC 1.18.6.1). Catalysed by nitrogenase molybdenum-iron protein alpha chain: nifD (bsdcttw_06460), bsdcttw_28110; nitrogenase iron protein NifH: nifH (bsdcttw_06430), bsdcttw_23820; nitrogenase molybdenum-iron protein beta chain: nifK (bsdcttw_06470), bsdcttw_28120.

The pathway described above: Chloroalkane and chloroalkene degradation - Anaerocolumna chitinilytica
KEGG pathway acht00625
Class: Metabolism > Xenobiotics biodegradation and metabolism
